MapMan bin: Protein modification > phosphorylation > CMGC protein kinase superfamily > protein kinase (SRPK)
Species: Brassica oleracea
Database: MapMan bin assignment (PLAZA 5.0)
Identifier: 18.4.3.5
Parent bin: Protein modification > phosphorylation > CMGC protein kinase superfamily

Genes assigned to this bin (6):
BolC1t00332H, BolC2t07199H, BolC7t40972H, BolC7t46544H, BolC8t50445H, BolC9t58254H
